EMBL GEMs Chelatococcus sambhunathii DSM 18167: Lipids
Organism: Chelatococcus sambhunathii DSM 18167
5 reactions and 1 gene.
The model file names no subsystems; reactions are grouped by the subsystem or pathway that their identifiers have in BiGG, VMH, KEGG or MetaCyc, so a group may be only a fragment of its pathway.

1. Acetyl CoA C acyltransferase  decanoyl CoA (ACACT5r_1), EC 2.3.1.16
   Acetyl-CoA + Decanoyl CoA <-> 3-Oxododecanoyl-CoA + Coenzyme A  (cytosol)

2. Acetyl CoA C acyltransferase  dodecanoyl CoA (ACACT6r_1)
   Acetyl-CoA + Dodecanoyl CoA n C120CoA <-> 3-Oxotetradecanoyl-CoA + Coenzyme A  (cytosol)

3. Acyl CoA dehydrogenase  2 methylbutnoyl CoA (ACOAD20), EC 1.3.99.2
   O2 + 2 2-Methylbutanoyl-CoA -> 2 H2O + 2 Trans-2-Methylbut-2-enoyl-CoA  (cytosol)
   Genes: WP_055459563.1

4. Acyl CoA dehydrogenase  decanoyl CoA (ACOAD4_1), EC 1.1.1, 1.3.99.3
   Nicotinamide adenine dinucleotide + Decanoyl CoA <-> Trans-Dec-2-enoyl-CoA + H+ + Nicotinamide adenine dinucleotide - reduced  (cytosol)
   Genes: WP_055459563.1

5. Acyl CoA dehydrogenase  dodecanoyl CoA (ACOAD5_1)
   Nicotinamide adenine dinucleotide + Dodecanoyl CoA n C120CoA <-> H+ + Nicotinamide adenine dinucleotide - reduced + Trans Dodec 2 enoyl CoA  (cytosol)
   Genes: WP_055459563.1